Multi-process regulation > MAP kinase cascade signalling > MAP3K-RAF/subgroup-B protein kinase activities
Solanum tuberosum, MapMan bin assignment (Mercator4 v7, UniTato)

Identifier: 27.14.5
Parent bin: Multi-process regulation > MAP kinase cascade signalling
Child terms with annotated genes: 27 > 14 > 5 > 3 (8); Multi-process regulation > MAP kinase cascade signalling > MAP3K-RAF/subgroup-B protein kinase activities > subgroup-B1 protein kinase *(RAF13) (3); 27 > 14 > 5 > 2 (4); 27 > 14 > 5 > 4 (7)

27 > 14 > 5 > 3 (8):
- Soltu.DM.01G037300
- Soltu.DM.03G033560
- Soltu.DM.04G031090
- Soltu.DM.06G024920
- Soltu.DM.08G013420
- Soltu.DM.09G004230
- Soltu.DM.10G022040
- Soltu.DM.10G024780

Multi-process regulation > MAP kinase cascade signalling > MAP3K-RAF/subgroup-B protein kinase activities > subgroup-B1 protein kinase *(RAF13) (3):
Soltu.DM.02G015930 Soltu.DM.12G029800 Soltu.DM.07G020920

27 > 14 > 5 > 2 (4):
Soltu.DM.08G027110, Soltu.DM.01G019500, Soltu.DM.12G001700, Soltu.DM.08G004300

27 > 14 > 5 > 4 (7):
- Soltu.DM.02G003550
- Soltu.DM.02G011420
- Soltu.DM.07G002080
- Soltu.DM.07G002550
- Soltu.DM.07G028620
- Soltu.DM.09G018320
- Soltu.DM.09G028480
